# Carotenoid biosynthesis - Streptomyces sediminicola SCSIO 75703
KEGG pathway ssel00906
Organism: Streptomyces sediminicola SCSIO 75703
Projected from a reference pathway through KEGG orthologs, so not all of it need apply to this organism.
Only part of this genome's gene assignments is listed here.
Class: Metabolism > Metabolism of terpenoids and polyketides

Reactions
15-cis-Phytoene => all-trans-Phytofluene. 15-cis-Phytoene + Acceptor <=> all-trans-Phytofluene + Reduced acceptor (R09692, EC 1.3.99.28, 1.3.99.29, 1.3.99.31). Catalysed by phytoene desaturase: crtI (VM636_28690).
all-trans-Phytofluene => all-trans-zeta-Carotene. all-trans-Phytofluene + Acceptor <=> all-trans-zeta-Carotene + Reduced acceptor (R04787, EC 1.3.99.28, 1.3.99.29, 1.3.99.31). Catalysed by phytoene desaturase: crtI.
all-trans-zeta-Carotene => all-trans-Neurosporene. all-trans-zeta-Carotene + Reduced acceptor + Oxygen <=> all-trans-Neurosporene + 2 H2O + Acceptor (R04798, EC 1.3.99.26, 1.3.99.28, 1.3.99.31). Catalysed by phytoene desaturase: crtI.
all-trans-Neurosporene => Lycopene. all-trans-Neurosporene + Reduced acceptor + Oxygen <=> Lycopene + Acceptor + 2 H2O (R04800, EC 1.3.99.26, 1.3.99.31). Catalysed by phytoene desaturase: crtI.
